# Cellular respiration > oxidative phosphorylation > ATP synthase complex > regulation > regulatory protein (IF1)

Organism: Manihot esculenta
Source: MapMan bin assignment (MapMan store resource 540)

Genes assigned to this bin (2):
- LOC110618650 (uncharacterized protein At2g27730, mitochondrial)
- LOC110624402 (uncharacterized LOC110624402)

Identifier: 2.4.6.4.1
Parent bin: Cellular respiration > oxidative phosphorylation > ATP synthase complex > regulation
